DTDP-L-rhamnose biosynthesis in Acidocella aminolytica 101 = DSM 11237

Class: Carbohydrate biosynthesis. Proteins placed by automatic annotation (unreviewed entries).

Member: dTDP-4-dehydrorhamnose 3,5-epimerase (EC 5.1.3.13). Genes: Aam_060_060 (A0A0D6PJ37)
  dTDP-4-dehydro-6-deoxy-alpha-D-glucose = dTDP-4-dehydro-beta-L-rhamnose [RHEA:16969]
Member: dTDP-4-dehydrorhamnose reductase (EC 1.1.1.133). Genes: Aam_060_061 (A0A0D6PGD5)
  dTDP-beta-L-rhamnose + NADP(+) = dTDP-4-dehydro-beta-L-rhamnose + NADPH + H(+) [RHEA:21796]
